L-cysteine biosynthesis in Asticcacaulis excentricus CB 48

Class: Amino-acid biosynthesis. Proteins placed by automatic annotation (unreviewed entries).

Sub-pathway: L-cysteine from L-serine
Step 1 of 2: serine O-acetyltransferase (EC 2.3.1.30). Genes: Astex_1833 (E8RRX2)
  L-serine + acetyl-CoA = O-acetyl-L-serine + CoA [RHEA:24560]
